Clade-specific metabolism > Brassicaceae > glucosinolate biosynthesis > methylthioalkylmalate isomerase heterodimer > small subunit
Chlamydomonas reinhardtii, MapMan bin assignment (PLAZA 5.0)

Identifier: 30.1.1.3.2
Parent bin: Clade-specific metabolism > Brassicaceae > glucosinolate biosynthesis > methylthioalkylmalate isomerase heterodimer

Genes assigned to this bin (1):
- CHLRE_06g252650v5 (uncharacterized protein)
